L-lysine degradation via saccharopine pathway in Caballeronia fortuita

Class: Amino-acid degradation. Proteins placed by automatic annotation (unreviewed entries).

Sub-pathway: glutaryl-CoA from L-lysine
Step 6 of 6: dihydrolipoyllysine-residue succinyltransferase (EC 2.3.1.61). Genes: AWB77_06635 (A0A158E7F1)
  N(6)-[(R)-dihydrolipoyl]-L-lysyl-[protein] + succinyl-CoA = N(6)-[(R)-S(8)-succinyldihydrolipoyl]-L-lysyl-[protein] + CoA [RHEA:15213]
